Organism: Vibrio ouci. Proteins placed by automatic annotation (unreviewed entries).

Sub-pathway: heme O from protoheme
Step 1 of 1: heme o synthase (EC 2.5.1.141). Genes: cyoE (ELS82_17320, A0A4Y8WBM2)
  heme b + (2E,6E)-farnesyl diphosphate + H2O = Fe(II)-heme o + diphosphate [RHEA:28070]

Pathway: heme O biosynthesis (porphyrin-containing compound metabolism) in Vibrio ouci.
